L-kynurenine degradation in Hanamia caeni

Class: Amino-acid degradation. Proteins placed by automatic annotation (unreviewed entries).

Sub-pathway: L-alanine and anthranilate from L-kynurenine
Step 1 of 1: kynureninase (EC 3.7.1.3). Genes: kynU (EFY79_08375, A0A3M9NHY0)
  L-kynurenine + H2O = anthranilate + L-alanine + H(+) [RHEA:16813]
  3-hydroxy-L-kynurenine + H2O = 3-hydroxyanthranilate + L-alanine + H(+) [RHEA:25143]
